Sphingolipid metabolism in Nadsonia fulvescens var. elongata DSM 6958

Class: Lipid metabolism. Proteins placed by automatic annotation (unreviewed entries).

Member: 3-dehydrosphinganine reductase (EC 1.1.1.102). Genes: NADFUDRAFT_51908 (A0A1E3PIS8)
  sphinganine + NADP(+) = 3-oxosphinganine + NADPH + H(+) [RHEA:22640]
Member: sphingolipid 8-(E)-desaturase (EC 1.14.19.18). Genes: NADFUDRAFT_51105 (A0A1E3PKG1)
  an N-acylsphing-4-enine + 2 Fe(II)-[cytochrome b5] + O2 + 2 H(+) = a (4E,8E)-4-sphinga-4,8-dienine ceramide + 2 Fe(III)-[cytochrome b5] + 2 H2O [RHEA:46280]
Member: sphingolipid 4-desaturase (EC 1.14.19.17). Genes: NADFUDRAFT_46359 (A0A1E3PJT9)
  an N-acylsphinganine + 2 Fe(II)-[cytochrome b5] + O2 + 2 H(+) = an N-acylsphing-4-enine + 2 Fe(III)-[cytochrome b5] + 2 H2O [RHEA:46544]
Other members. Genes: NADFUDRAFT_84313 (A0A1E3PEF9)
